Biosynthesis of enediyne antibiotics - Mycobacterium florentinum
KEGG pathway mfj01059
Organism: Mycobacterium florentinum (Prokaryotes > Bacteria > Actinomycetota > Mycobacterium)
The steps and any description are KEGG's general ones. This genome's genes are matched to them by orthology.
Class: Metabolism > Metabolism of terpenoids and polyketides

Enediyne natural products are potent antitumor antibiotics produced by a variety of Actinomycetes. Enediyne has a unique structure consisting of three building blocks: aromatic, sugar and enediyne core. The enediyne core contains two acetylenic groups conjugated to a double bond in a 9- or 10-membered ring, and it is synthesized by an iterative type I polyketide synthase and other tailoring proteins. The 10-membered enediyne such as calicheamicin also contains an allylic trisulfide group, which acts as a trigger for diradical formation. This diagram shows the biosynthesis of C-1027, maduropeptin, neocarzinostatin, kedarcidin and calicheamicin. Some aromatic moieties are synthesized via iterative type I polyketide synthases, and others are derived from chorismate and aromatic amino acids such as tyrosine and azatyrosine. Finally, the aromatic and sugar building blocks are attached to the enediyne core by acyltransferases, condensation enzymes and glucosyltransferases.

## Reactions
Malonyl-CoA => 6-Methylsalicylate. Acetyl-CoA + 3 Malonyl-CoA + NADPH + H+ <=> 6-Methylsalicylate + 4 CoA + 3 CO2 + NADP+ + H2O (R07253, EC 2.3.1.165). Catalysed by 6-methylsalicylic acid synthase: ppsA (MFLOJ_23440).

## Other genes on the map
MFLOJ_00610: epoxide hydrolase [K21159]
